Organism: Physcomitrium patens
Source: MapMan bin assignment (MapMan store resource 542)

Genes assigned to this bin (1):
- pp3c19_6990v3.1

MapMan bin: Protein homeostasis > proteolysis > metallopeptidase activities > aminopeptidase activities > M1-class aminopeptidase activities > aminopeptidase (APM1)
Identifier: 19.4.5.6.4.3
Parent bin: Protein homeostasis > proteolysis > metallopeptidase activities > aminopeptidase activities > M1-class aminopeptidase activities
